A KEGG organism pathway
Organism: Candidatus Francisella endociliophora (Prokaryotes > Bacteria > other Gammaproteobacteria > Francisella)
The steps and any description are KEGG's general ones. This genome's genes are matched to them by orthology.
Only part of this genome's gene assignments is listed here.

Genes:
ligA (LO80_08840): DNA ligase (NAD+) [K01972; EC 6.5.1.2]

This pathway is Nucleotide excision repair - Candidatus Francisella endociliophora.
KEGG pathway frf03420
Class: Genetic Information Processing > Replication and repair

Nucleotide excision repair (NER) is a mechanism to recognize and repair bulky DNA damage caused by compounds, environmental carcinogens, and exposure to UV-light. In humans hereditary defects in the NER pathway are linked to at least three diseases: xeroderma pigmentosum (XP), Cockayne syndrome (CS), and trichothiodystrophy (TTD). The repair of damaged DNA involves at least 30 polypeptides within two different sub-pathways of NER known as transcription-coupled repair (TCR-NER) and global genome repair (GGR-NER). TCR refers to the expedited repair of lesions located in the actively transcribed strand of genes by RNA polymerase II (RNAP II). In GGR-NER the first step of damage recognition involves XPC-hHR23B complex together with XPE complex (in prokaryotes, uvrAB complex). The following steps of GGR-NER and TCR-NER are similar.
